Organism: Mesorhizobium amorphae CCNWGS0123. Proteins placed by automatic annotation (unreviewed entries).

Sub-pathway: glycolate from 2-phosphoglycolate
Step 1 of 1: phosphoglycolate phosphatase (EC 3.1.3.18). Genes: MEA186_01918 (G6Y388)
  2-phosphoglycolate + H2O = glycolate + phosphate [RHEA:14369]

Pathway: glycolate biosynthesis (organic acid metabolism) in Mesorhizobium amorphae CCNWGS0123.
